A KEGG organism pathway
Organism: Achromobacter xylosoxidans A8 (Prokaryotes > Bacteria > Betaproteobacteria > Achromobacter)
Projected from a reference pathway through KEGG orthologs, so not all of it need apply to this organism.

[Reactions]
* O-1-Alk-1-enyl-2-acyl-sn-glycero-3-phosphoethanolamine => 1-Alkenyl-2-acylglycerol. O-1-Alk-1-enyl-2-acyl-sn-glycero-3-phosphoethanolamine + H2O <=> 1-Alkenyl-2-acylglycerol + Ethanolamine phosphate (R07381, EC 3.1.4.3). Catalysed by phospholipase C: plcN1 (AXYL_01269), plcN2 (AXYL_01506), plcN3 (AXYL_02003), plcN4 (AXYL_02675).
* O-1-Alk-1-enyl-2-acyl-sn-glycero-3-phosphoethanolamine => 2-Acyl-1-(1-alkenyl)-sn-glycero-3-phosphate. O-1-Alk-1-enyl-2-acyl-sn-glycero-3-phosphoethanolamine + H2O <=> 2-Acyl-1-(1-alkenyl)-sn-glycero-3-phosphate + Ethanolamine (R07385, EC 3.1.4.4). Catalysed by phospholipase D1/2: AXYL_05707.

The pathway described above: Ether lipid metabolism - Achromobacter xylosoxidans A8
KEGG pathway axy00565
Class: Metabolism > Lipid metabolism
